Pathway: Pentose phosphate pathway - Aquimarina besae
KEGG pathway abez00030
Organism: Aquimarina besae (Prokaryotes > Bacteria > Bacteroidota > Aquimarina)
Genes are placed on KEGG's reference pathway by orthology. The organism may not use every step.
Only part of this genome's gene assignments is listed here.
Class: Metabolism > Carbohydrate metabolism

The pentose phosphate pathway is a process of glucose turnover that produces NADPH as reducing equivalents and pentoses as essential parts of nucleotides. There are two different phases in the pathway. One is irreversible oxidative phase in which glucose-6P is converted to ribulose-5P by oxidative decarboxylation, and NADPH is generated. The other is reversible non-oxidative phase in which phosphorylated sugars are interconverted to generate xylulose-5P, ribulose-5P, and ribose-5P. Phosphoribosyl pyrophosphate (PRPP) formed from ribose-5P is an activated compound used in the biosynthesis of histidine and purine/pyrimidine nucleotides. This pathway map also shows the Entner-Doudoroff pathway where 6-P-gluconate is dehydrated and then cleaved into pyruvate and glyceraldehyde-3P.

Pentose phosphate pathway (Pentose phosphate cycle) (module M00004, partly present)
1. beta-D-Glucose 6-phosphate => D-Glucono-1,5-lactone 6-phosphate. Reaction R02736 or R10907.
2. D-Glucono-1,5-lactone 6-phosphate => 6-Phospho-D-gluconate. Reaction R02035.
3. 6-Phospho-D-gluconate => D-Ribulose 5-phosphate. 6-Phospho-D-gluconate + NADP+ <=> D-Ribulose 5-phosphate + CO2 + NADPH + H+ (R01528, EC 1.1.1.44). Catalysed by 6-phosphogluconate dehydrogenase: gnd (ACE94K_16900). Alternatively: 6-Phospho-D-gluconate + NAD+ <=> D-Ribulose 5-phosphate + CO2 + NADH + H+ (R10221, EC 1.1.1.343). Catalysed by 6-phosphogluconate dehydrogenase: gnd.
4. D-Ribulose 5-phosphate <=> D-Xylulose 5-phosphate. Reaction R01529.
5. From the product of step 3: D-Ribulose 5-phosphate <=> D-Ribose 5-phosphate. D-Ribose 5-phosphate <=> D-Ribulose 5-phosphate (R01056, EC 5.3.1.6). Catalysed by ribose 5-phosphate isomerase B: rpiB (ACE94K_03675).
6. D-Ribose 5-phosphate + D-Xylulose 5-phosphate <=> Sedoheptulose 7-phosphate + D-Glyceraldehyde 3-phosphate. Reaction R01641.
7. Sedoheptulose 7-phosphate + D-Glyceraldehyde 3-phosphate <=> D-Erythrose 4-phosphate + D-Fructose 6-phosphate (R08575, EC 2.2.1.2). Catalysed by transaldolase: fsa (ACE94K_18955).
8. D-Erythrose 4-phosphate + D-Xylulose 5-phosphate <=> D-Fructose 6-phosphate + D-Glyceraldehyde 3-phosphate. Reaction R01067.
9. D-Fructose 6-phosphate <=> alpha-D-Glucose 6-phosphate. alpha-D-Glucose 6-phosphate <=> D-Fructose 6-phosphate (R13199, EC 5.3.1.9). Catalysed by glucose-6-phosphate isomerase: pgi (ACE94K_02870).
10. alpha-D-Glucose 6-phosphate <=> beta-D-Glucose 6-phosphate (R02739, EC 5.3.1.9). Catalysed by glucose-6-phosphate isomerase: pgi.

Formaldehyde assimilation, ribulose monophosphate pathway (module M00345, partly present)
1. D-Ribulose 5-phosphate + Formaldehyde <=> D-arabino-Hex-3-ulose 6-phosphate. Reaction R05338.
2. D-arabino-Hex-3-ulose 6-phosphate <=> D-Fructose 6-phosphate. Reaction R05339.
3. D-Fructose 6-phosphate => D-Fructose 1,6-bisphosphate. ATP + D-Fructose 6-phosphate <=> ADP + D-Fructose 1,6-bisphosphate (R00756, EC 2.7.1.11). Catalysed by 6-phosphofructokinase 1: pfkA (ACE94K_17415), pfkA (ACE94K_19555).
4. D-Fructose 1,6-bisphosphate <=> D-Glyceraldehyde 3-phosphate. D-Fructose 1,6-bisphosphate <=> Glycerone phosphate + D-Glyceraldehyde 3-phosphate (R01068, EC 4.1.2.13). Catalysed by fructose-bisphosphate aldolase, class II: fbaA (ACE94K_08750).

Further reactions
* 2-Dehydro-3-deoxy-6-phospho-D-gluconate <=> D-Glyceraldehyde 3-phosphate + Pyruvate (R05605, EC 4.1.2.14). Catalysed by 2-dehydro-3-deoxyphosphogluconate aldolase / (4S)-4-hydroxy-2-oxoglutarate aldolase: ACE94K_11750.
* D-Fructose 1,6-bisphosphate => D-Fructose 6-phosphate. D-Fructose 1,6-bisphosphate + H2O <=> D-Fructose 6-phosphate + Orthophosphate (R00762, EC 3.1.3.11). Catalysed by fructose-1,6-bisphosphatase I: fbp (ACE94K_05440).
* alpha-D-Glucose 6-phosphate <=> beta-D-Fructose 6-phosphate (R02740, EC 5.3.1.9). Catalysed by glucose-6-phosphate isomerase: pgi.

Modules complete in this genome
* Pentose phosphate pathway, non-oxidative phase, fructose-6P => ribose-5P (M00007)
